Thyroid hormone biosynthesis in Lates calcarifer

Class: Hormone biosynthesis. Proteins placed by automatic annotation (unreviewed entries).

Member: NAD(P)H oxidase (H2O2-forming) (EC 1.6.3.1). Genes: ENSLCAG00010008621.1 (A0A4W6CZT9)
  NADPH + O2 + H(+) = H2O2 + NADP(+) [RHEA:11260]
  NADH + O2 + H(+) = H2O2 + NAD(+) [RHEA:11264]
Member: NAD(P)H oxidase (H2O2-forming) (EC 1.6.3.1). Genes: ENSLCAG00010008621.1 (A0A4W6D008)
  NADH + O2 + H(+) = H2O2 + NAD(+) [RHEA:11264]
  NADPH + O2 + H(+) = H2O2 + NADP(+) [RHEA:11260]
